Thyroid hormone biosynthesis in Cebus imitator

Class: Hormone biosynthesis. Proteins placed by automatic annotation (unreviewed entries).

Member: NAD(P)H oxidase (H2O2-forming) (EC 1.6.3.1). Genes: DUOX2 (A0A2K5RZQ2)
  NADPH + O2 + H(+) = H2O2 + NADP(+) [RHEA:11260]
  NADH + O2 + H(+) = H2O2 + NAD(+) [RHEA:11264]
Member: NAD(P)H oxidase (H2O2-forming) (EC 1.6.3.1). Genes: DUOX1 (A0A2K5RLP3)
  NADH + O2 + H(+) = H2O2 + NAD(+) [RHEA:11264]
  NADPH + O2 + H(+) = H2O2 + NADP(+) [RHEA:11260]
Member: iodide peroxidase (EC 1.11.1.8). Genes: TPO (A0A2K5PJ80)
  [thyroglobulin]-L-tyrosine + iodide + H2O2 + H(+) = [thyroglobulin]-3-iodo-L-tyrosine + 2 H2O [RHEA:48956]
  [thyroglobulin]-3-iodo-L-tyrosine + iodide + H2O2 + H(+) = [thyroglobulin]-3,5-diiodo-L-tyrosine + 2 H2O [RHEA:48960]
  2 [thyroglobulin]-3,5-diiodo-L-tyrosine + H2O2 = [thyroglobulin]-L-thyroxine + [thyroglobulin]-dehydroalanine + 2 H2O [RHEA:48964]
  [thyroglobulin]-3-iodo-L-tyrosine + [thyroglobulin]-3,5-diiodo-L-tyrosine + H2O2 = [thyroglobulin]-3,3',5-triiodo-L-thyronine + [thyroglobulin]-dehydroalanine + 2 H2O [RHEA:48968]
  2 iodide + H2O2 + 2 H(+) = diiodine + 2 H2O [RHEA:23336]
Member: iodide peroxidase (EC 1.11.1.8). Genes: TPO (A0A2K5PJ76)
  2 [thyroglobulin]-3,5-diiodo-L-tyrosine + H2O2 = [thyroglobulin]-L-thyroxine + [thyroglobulin]-dehydroalanine + 2 H2O [RHEA:48964]
  [thyroglobulin]-L-tyrosine + iodide + H2O2 + H(+) = [thyroglobulin]-3-iodo-L-tyrosine + 2 H2O [RHEA:48956]
  [thyroglobulin]-3-iodo-L-tyrosine + iodide + H2O2 + H(+) = [thyroglobulin]-3,5-diiodo-L-tyrosine + 2 H2O [RHEA:48960]
  2 iodide + H2O2 + 2 H(+) = diiodine + 2 H2O [RHEA:23336]
  [thyroglobulin]-3-iodo-L-tyrosine + [thyroglobulin]-3,5-diiodo-L-tyrosine + H2O2 = [thyroglobulin]-3,3',5-triiodo-L-thyronine + [thyroglobulin]-dehydroalanine + 2 H2O [RHEA:48968]
Member: iodide peroxidase (EC 1.11.1.8). Genes: TPO (A0A2K5PJ46)
  [thyroglobulin]-3-iodo-L-tyrosine + [thyroglobulin]-3,5-diiodo-L-tyrosine + H2O2 = [thyroglobulin]-3,3',5-triiodo-L-thyronine + [thyroglobulin]-dehydroalanine + 2 H2O [RHEA:48968]
  2 iodide + H2O2 + 2 H(+) = diiodine + 2 H2O [RHEA:23336]
  2 [thyroglobulin]-3,5-diiodo-L-tyrosine + H2O2 = [thyroglobulin]-L-thyroxine + [thyroglobulin]-dehydroalanine + 2 H2O [RHEA:48964]
  [thyroglobulin]-L-tyrosine + iodide + H2O2 + H(+) = [thyroglobulin]-3-iodo-L-tyrosine + 2 H2O [RHEA:48956]
  [thyroglobulin]-3-iodo-L-tyrosine + iodide + H2O2 + H(+) = [thyroglobulin]-3,5-diiodo-L-tyrosine + 2 H2O [RHEA:48960]
